A KEGG organism pathway
Organism: Pseudomonas viridinivis (Prokaryotes > Bacteria > other Gammaproteobacteria > Pseudomonas)
Genes are placed on KEGG's reference pathway by orthology. The organism may not use every step.
Only part of this genome's gene assignments is listed here.

Reaction sequence 1:
1. Pyruvate + Thiamin diphosphate => 2-(alpha-Hydroxyethyl)thiamine diphosphate. Pyruvate + Thiamin diphosphate <=> 2-(alpha-Hydroxyethyl)thiamine diphosphate + CO2 (R00014, EC 1.2.4.1). Catalysed by pyruvate dehydrogenase E1 component: aceE (AABC73_02815).
2. 2-(alpha-Hydroxyethyl)thiamine diphosphate + Enzyme N6-(lipoyl)lysine <=> [Dihydrolipoyllysine-residue acetyltransferase] S-acetyldihydrolipoyllysine + Thiamin diphosphate (R03270, EC 1.2.4.1). Catalysed by pyruvate dehydrogenase E1 component: aceE.
3. [Dihydrolipoyllysine-residue acetyltransferase] S-acetyldihydrolipoyllysine <=> Acetyl-CoA + Enzyme N6-(dihydrolipoyl)lysine. Acetyl-CoA + Enzyme N6-(dihydrolipoyl)lysine <=> CoA + [Dihydrolipoyllysine-residue acetyltransferase] S-acetyldihydrolipoyllysine (R02569, EC 2.3.1.12). Catalysed by pyruvate dehydrogenase E2 component (dihydrolipoyllysine-residue acetyltransferase): aceF (AABC73_02810).
Alternative to steps 1-3: Pyruvate => Acetyl-CoA. Pyruvate + CoA + NAD+ <=> Acetyl-CoA + CO2 + NADH + H+ (R00209, EC 1.2.1.104). Catalysed by pyruvate dehydrogenase E1 component: aceE; dihydrolipoyl dehydrogenase: lpdA (AABC73_18865), lpdA (AABC73_28620); pyruvate dehydrogenase E2 component (dihydrolipoyllysine-residue acetyltransferase): aceF.
4. Enzyme N6-(dihydrolipoyl)lysine <=> Enzyme N6-(lipoyl)lysine. Enzyme N6-(dihydrolipoyl)lysine + NAD+ <=> Enzyme N6-(lipoyl)lysine + NADH + H+ (R07618, EC 1.8.1.4). Catalysed by dihydrolipoyl dehydrogenase: lpdA.

Further reactions:
Glycerone phosphate <=> D-Glyceraldehyde 3-phosphate. D-Glyceraldehyde 3-phosphate <=> Glycerone phosphate (R01015, EC 5.3.1.1). Catalysed by triosephosphate isomerase (TIM): tpiA (AABC73_04535).
Phosphoenolpyruvate => Pyruvate. ATP + Pyruvate <=> ADP + Phosphoenolpyruvate (R00200, EC 2.7.1.40). Catalysed by pyruvate kinase: pyk (AABC73_23450).
Acetate => Acetyl-CoA. ATP + Acetate + CoA <=> AMP + Diphosphate + Acetyl-CoA (R00235, EC 6.2.1.1). Catalysed by acetyl-CoA synthetase: acs (AABC73_04640), acs (AABC73_08140).
D-Glucose 1-phosphate <=> alpha-D-Glucose 6-phosphate (R00959, EC 5.4.2.2). Catalysed by phosphoglucomutase: pgm (AABC73_15305).

The pathway described above: Glycolysis / Gluconeogenesis - Pseudomonas viridinivis
KEGG pathway pvii00010
Class: Metabolism > Carbohydrate metabolism

Glycolysis is the process of converting glucose into pyruvate and generating small amounts of ATP (energy) and NADH (reducing power). It is a central pathway that produces important precursor metabolites: six-carbon compounds of glucose-6P and fructose-6P and three-carbon compounds of glycerone-P, glyceraldehyde-3P, glycerate-3P, phosphoenolpyruvate, and pyruvate. Acetyl-CoA, another important precursor metabolite, is produced by oxidative decarboxylation of pyruvate. When the enzyme genes of this pathway are examined in completely sequenced genomes, the reaction steps of three-carbon compounds from glycerone-P to pyruvate form a conserved core module, which is found in almost all organisms and which sometimes contains operon structures in bacterial genomes. Gluconeogenesis is a synthesis pathway of glucose from noncarbohydrate precursors. It is essentially a reversal of glycolysis with minor variations of alternative paths.

Modules complete in this genome:
Pyruvate oxidation, pyruvate => acetyl-CoA (M00307)
